LPS core biosynthesis in Terasakiispira papahanaumokuakeensis

Class: Bacterial outer membrane biogenesis. Proteins placed by automatic annotation (unreviewed entries).

Member: lipid IVA 3-deoxy-D-manno-octulosonic acid transferase (EC 2.4.99.12). Genes: BFW38_15670 (A0A1E2VCS5)
  lipid IVA (E. coli) + CMP-3-deoxy-beta-D-manno-octulosonate = alpha-Kdo-(2->6)-lipid IVA (E. coli) + CMP + H(+) [RHEA:28066]
Member: 3-deoxy-D-manno-octulosonic acid kinase (EC 2.7.1.166). Genes: kdkA (BFW38_15685, A0A1E2VD67)
  an alpha-Kdo-(2->6)-lipid IVA + ATP = a 4-O-phospho-alpha-Kdo-(2->6)-lipid IVA + ADP + H(+) [RHEA:74271]
